One subsystem of AGORA2 Cryptobacterium curtum DSM 15641, a genome-scale metabolic model of Cryptobacterium curtum DSM 15641, version 2.01: 5 reactions and 5 genes.

reaction | equation | compartment | EC | gene rule | PMID
4-Hydroxy-L-threonine synthase | H2O + O-Phospho-4-hydroxy-L-threonine -> 4-Hydroxy-L-threonine + phosphate | cytosol | 4.2.3.1 | g.1643.peg.900 | -
Pyridoxine biosynthesis glutamine amidotransferase | Glyceraldehyde 3-phosphate + L-glutamine + D-ribulose 5-phosphate(2-) -> L-glutamate + 3 H2O + H+ + phosphate + Pyridoxal 5-phosphate | cytosol | 2.4.2.- | g.1643.peg.568 or g.1643.peg.276 | -
Pyridoxamine Kinase | ATP + Pyridoxamine -> ADP + H+ + Pyridoxamine 5-phosphate | cytosol | 2.7.1.35 | g.1643.peg.23 | -
Pyridoxal Kinase | ATP + Pyridoxal -> ADP + H+ + Pyridoxal 5-phosphate | cytosol | 2.7.1.35 | 469378.5.329_11.peg | -
Pyridoxine Kinase | ATP + Pyridoxine -> ADP + H+ + Pyridoxine 5-phosphate | cytosol | 2.7.1.35 | g.1643.peg.23 | -

Genes: g.1643.peg.900, g.1643.peg.568, g.1643.peg.276, g.1643.peg.23, 469378.5.329_11.peg

Subsystem: Vitamin B6 metabolism